A KEGG organism pathway
Organism: Treponema primitia (Prokaryotes > Bacteria > Spirochaetota > Treponema)
Genes are placed on KEGG's reference pathway by orthology. The organism may not use every step.

Genes
* rpoB (TREPR_0930): DNA-directed RNA polymerase, beta subunit [K03043; EC 2.7.7.6]
* rpoC (TREPR_0931): DNA-directed RNA polymerase, beta' subunit [K03046; EC 2.7.7.6]
* rpoA (TREPR_1501): DNA-directed RNA polymerase, alpha subunit [K03040; EC 2.7.7.6]
* TREPR_2532: conserved domain protein [K03060; EC 2.7.7.6]
* TREPR_3455: hypothetical protein [K03048]

The pathway described above: RNA polymerase - Treponema primitia
KEGG pathway tpi03020
Class: Genetic Information Processing > Transcription
